S-adenosyl-L-methionine biosynthesis in Sulfitobacter delicatus

Class: Amino-acid biosynthesis. Proteins placed by automatic annotation (unreviewed entries).

Sub-pathway: S-adenosyl-L-methionine from L-methionine
Step 1 of 1: methionine adenosyltransferase (EC 2.5.1.6). Genes: metK (SAMN04489759_107121, A0A1G7U2X9)
  L-methionine + ATP + H2O = S-adenosyl-L-methionine + phosphate + diphosphate [RHEA:21080]
